MapMan bin: Protein translocation > nucleus > nucleocytoplasmic transport > cargo receptor activities > import karyopherin (IMB2)
Species: Ananas comosus
Database: MapMan bin assignment (PLAZA 5.0)
Identifier: 23.5.1.2.3
Parent bin: Protein translocation > nucleus > nucleocytoplasmic transport > cargo receptor activities

Genes assigned to this bin (1):
- Aco017723
